Organism: Devosia equisanguinis. Proteins placed by automatic annotation (unreviewed entries).

Other members. Genes: pucL (DEVEQU_02793, A0A3S4CDN8)

Pathway: urate degradation (purine metabolism) in Devosia equisanguinis.
